A KEGG organism pathway
Organism: Microcoleus vaginatus (Prokaryotes > Bacteria > Cyanobacteriota > Microcoleus)
Genes are placed on KEGG's reference pathway by orthology. The organism may not use every step.

## Reaction sequence 1
Step 1: GTP => Formamidopyrimidine nucleoside triphosphate. GTP + H2O <=> Formamidopyrimidine nucleoside triphosphate (R00428, EC 3.5.4.16). Catalysed by GTP cyclohydrolase IA: folE (D0A34_07455).
Step 2: Formamidopyrimidine nucleoside triphosphate => 2,5-Diaminopyrimidine nucleoside triphosphate. Formamidopyrimidine nucleoside triphosphate + H2O <=> 2,5-Diaminopyrimidine nucleoside triphosphate + Formate (R05046, EC 3.5.4.16). Catalysed by GTP cyclohydrolase IA: folE.
Step 3: 2,5-Diaminopyrimidine nucleoside triphosphate <=> 2,5-Diamino-6-(5'-triphosphoryl-3',4'-trihydroxy-2'-oxopentyl)-amino-4-oxopyrimidine (R05048, EC 3.5.4.16). Catalysed by GTP cyclohydrolase IA: folE.
Step 4: 2,5-Diamino-6-(5'-triphosphoryl-3',4'-trihydroxy-2'-oxopentyl)-amino-4-oxopyrimidine => 7,8-Dihydroneopterin 3'-triphosphate. 7,8-Dihydroneopterin 3'-triphosphate + H2O <=> 2,5-Diamino-6-(5'-triphosphoryl-3',4'-trihydroxy-2'-oxopentyl)-amino-4-oxopyrimidine (R04639, EC 3.5.4.16). Catalysed by GTP cyclohydrolase IA: folE.
Step 5: 7,8-Dihydroneopterin 3'-triphosphate => 6-Carboxy-5,6,7,8-tetrahydropterin. 7,8-Dihydroneopterin 3'-triphosphate + H2O <=> 6-Carboxy-5,6,7,8-tetrahydropterin + Acetaldehyde + Triphosphate (R09959, EC 4.1.2.50). Catalysed by 6-pyruvoyltetrahydropterin/6-carboxytetrahydropterin synthase: D0A34_18585.
Step 6: 6-Carboxy-5,6,7,8-tetrahydropterin => 7-Carboxy-7-carbaguanine. 6-Carboxy-5,6,7,8-tetrahydropterin <=> 7-Carboxy-7-carbaguanine + Ammonia (R10002, EC 4.3.99.3). Catalysed by 7-carboxy-7-deazaguanine synthase: D0A34_10180.
Step 7: 7-Carboxy-7-carbaguanine => 7-Cyano-7-carbaguanine. 2 ATP + Ammonia + 7-Carboxy-7-carbaguanine <=> 2 AMP + 2 Diphosphate + 7-Cyano-7-carbaguanine (R09978, EC 6.3.4.20). Catalysed by 7-cyano-7-deazaguanine synthase: queC (D0A34_24025).
Step 8: 7-Cyano-7-carbaguanine => 7-Aminomethyl-7-carbaguanine. 7-Aminomethyl-7-carbaguanine + 2 NADP+ <=> 7-Cyano-7-carbaguanine + 2 NADPH + 2 H+ (R07605, EC 1.7.1.13). Catalysed by 7-cyano-7-deazaguanine reductase: queF (D0A34_26335).

## Reaction sequence 2
Step 1: GTP => (8S)-3',8-Cyclo-7,8-dihydroguanosine 5'-triphosphate. GTP + S-Adenosyl-L-methionine + Reduced acceptor <=> (8S)-3',8-Cyclo-7,8-dihydroguanosine 5'-triphosphate + 5'-Deoxyadenosine + L-Methionine + Acceptor (R09394, EC 4.1.99.22). Catalysed by GTP 3',8-cyclase: moaA (D0A34_15065).
Step 2: (8S)-3',8-Cyclo-7,8-dihydroguanosine 5'-triphosphate => Precursor Z. (8S)-3',8-Cyclo-7,8-dihydroguanosine 5'-triphosphate + H2O <=> Precursor Z + Diphosphate (R11372, EC 4.6.1.17). Catalysed by cyclic pyranopterin monophosphate synthase: moaC (D0A34_20315).
Step 3: Precursor Z => Molybdopterin. Precursor Z + 2 Thiocarboxy-[sulfur-carrier protein] <=> Molybdopterin + 2 Sulfur-carrier protein (R09395, EC 2.8.1.12). Catalysed by molybdopterin synthase catalytic subunit: D0A34_14130.
Step 4: Molybdopterin => Adenylated molybdopterin. ATP + Molybdopterin <=> Diphosphate + Adenylated molybdopterin (R09726, EC 2.7.7.75). Catalysed by molybdopterin adenylyltransferase: D0A34_16450.
Step 5: Adenylated molybdopterin => Molybdoenzyme molybdenum cofactor. Adenylated molybdopterin + Molybdate <=> Molybdoenzyme molybdenum cofactor + AMP + H2O (R09735, EC 2.10.1.1). Catalysed by molybdopterin molybdotransferase: D0A34_24945.

## Reaction sequence 3 (genes listed for only part of it)
Step 1: GTP => Formamidopyrimidine nucleoside triphosphate. Reaction R00428 (folE), as in step 1 of reaction sequence 1.
Step 2: Formamidopyrimidine nucleoside triphosphate => 2,5-Diaminopyrimidine nucleoside triphosphate. Reaction R05046 (folE), as in step 2 of reaction sequence 1.
Step 3: 2,5-Diaminopyrimidine nucleoside triphosphate => 2,5-Diamino-6-(5'-triphosphoryl-3',4'-trihydroxy-2'-oxopentyl)-amino-4-oxopyrimidine. Reaction R05048 (folE), as in step 3 of reaction sequence 1.
Step 4: 2,5-Diamino-6-(5'-triphosphoryl-3',4'-trihydroxy-2'-oxopentyl)-amino-4-oxopyrimidine => 7,8-Dihydroneopterin 3'-triphosphate. Reaction R04639 (folE), as in step 4 of reaction sequence 1.
Step 5: 7,8-Dihydroneopterin 3'-triphosphate => Dihydroneopterin phosphate. Reaction R04638. No gene is listed for this step.
Step 6: Dihydroneopterin phosphate => 7,8-Dihydroneopterin. Reaction R04621. No gene is listed for this step.
Step 7: 7,8-Dihydroneopterin => 6-(Hydroxymethyl)-7,8-dihydropterin. 7,8-Dihydroneopterin <=> Glycolaldehyde + 6-(Hydroxymethyl)-7,8-dihydropterin (R03504, EC 4.1.2.25). Catalysed by 7,8-dihydroneopterin aldolase/epimerase/oxygenase: folB (D0A34_16405).
Step 8: 6-(Hydroxymethyl)-7,8-dihydropterin => 6-Hydroxymethyl-7,8-dihydropterin diphosphate. ATP + 6-(Hydroxymethyl)-7,8-dihydropterin <=> AMP + 6-Hydroxymethyl-7,8-dihydropterin diphosphate (R03503, EC 2.7.6.3). Catalysed by 2-amino-4-hydroxy-6-hydroxymethyldihydropteridine diphosphokinase: folK (D0A34_23810).
Step 9: From the product of step 7: 6-(Hydroxymethyl)-7,8-dihydropterin => Dihydropteroate. 6-(Hydroxymethyl)-7,8-dihydropterin + 4-Aminobenzoate <=> Dihydropteroate + H2O (R03066, EC 2.5.1.15). Catalysed by dihydropteroate synthase: folP (D0A34_09125).
Step 10: From the product of step 8: 6-Hydroxymethyl-7,8-dihydropterin diphosphate => Dihydropteroate. 6-Hydroxymethyl-7,8-dihydropterin diphosphate + 4-Aminobenzoate <=> Diphosphate + Dihydropteroate (R03067, EC 2.5.1.15). Catalysed by dihydropteroate synthase: folP.
Step 11: Dihydropteroate => Dihydrofolate. ATP + Dihydropteroate + L-Glutamate <=> ADP + Orthophosphate + Dihydrofolate (R02237, EC 6.3.2.12, 6.3.2.17). Catalysed by dihydrofolate synthase / folylpolyglutamate synthase: D0A34_18760.
Step 12: Dihydrofolate <=> Tetrahydrofolate. Reaction R00936 or R00939. No gene is listed for this step.

## Further reactions
* GTP => 2,5-Diamino-6-(5-phospho-D-ribosylamino)pyrimidin-4(3H)-one. GTP + 4 H2O <=> Formate + 2,5-Diamino-6-(5-phospho-D-ribosylamino)pyrimidin-4(3H)-one + 2 Orthophosphate (R00425, EC 3.5.4.25). Catalysed by 3,4-dihydroxy 2-butanone 4-phosphate synthase / GTP cyclohydrolase II: ribA (D0A34_24890).
* 7,8-Dihydroneopterin 3'-triphosphate => 6-Pyruvoyltetrahydropterin. 7,8-Dihydroneopterin 3'-triphosphate <=> 6-Pyruvoyltetrahydropterin + Triphosphate (R04286, EC 4.2.3.12). Catalysed by 6-pyruvoyltetrahydropterin/6-carboxytetrahydropterin synthase: D0A34_18585.
* 7,8-Dihydroneopterin => 7,8-Dihydroxanthopterin. 7,8-Dihydroneopterin + Oxygen <=> 7,8-Dihydroxanthopterin + Formate + Glycolaldehyde (R11037, EC 1.13.11.81). Catalysed by 7,8-dihydroneopterin aldolase/epimerase/oxygenase: folB.
* 7,8-Dihydroneopterin <=> 7,8-Dihydromonapterin (R11073, EC 5.1.99.8). Catalysed by 7,8-dihydroneopterin aldolase/epimerase/oxygenase: folB.
* Tetrahydrofolate <=> THF-L-glutamate. ATP + Tetrahydrofolate + L-Glutamate <=> ADP + Orthophosphate + THF-L-glutamate (R00942, EC 6.3.2.17). Catalysed by dihydrofolate synthase / folylpolyglutamate synthase: D0A34_18760.
* 4a-Hydroxytetrahydrobiopterin => Dihydrobiopterin. 4a-Hydroxytetrahydrobiopterin <=> Dihydrobiopterin + H2O (R04734, EC 4.2.1.96). Catalysed by 4a-hydroxytetrahydrobiopterin dehydratase: D0A34_18540, D0A34_26605.
* Molybdoenzyme molybdenum cofactor => Guanylyl molybdenum cofactor. Molybdoenzyme molybdenum cofactor + GTP <=> Guanylyl molybdenum cofactor + Diphosphate (R11581, EC 2.7.7.77). Catalysed by molybdenum cofactor guanylyltransferase: D0A34_08905.
* Chorismate => 4-Amino-4-deoxychorismate. Chorismate + L-Glutamine <=> 4-Amino-4-deoxychorismate + L-Glutamate (R01716, EC 2.6.1.85). Catalysed by para-aminobenzoate synthetase component I: D0A34_24320.
* THF-polyglutamate <=> THF-polyglutamate. ATP + THF-polyglutamate(n) + L-Glutamate <=> ADP + Orthophosphate + THF-polyglutamate(n+1) (R04241, EC 6.3.2.17). Catalysed by dihydrofolate synthase / folylpolyglutamate synthase: D0A34_18760.

The pathway described above: Folate biosynthesis - Microcoleus vaginatus
KEGG pathway mvag00790
Class: Metabolism > Metabolism of cofactors and vitamins

## Modules complete in this genome
* Molybdenum cofactor biosynthesis, GTP => molybdenum cofactor (M00880)
* PreQ1 biosynthesis, GTP => 7-Aminomethyl-7-deazaguanine (M00988)
